MapMan bin: RNA biosynthesis > transcriptional regulation > AP2/ERF  transcription factor superfamily > transcription factor (ERF)
Species: Solanum lycopersicum
Database: MapMan bin assignment (PLAZA 5.0)
Identifier: 15.5.7.1
Parent bin: RNA biosynthesis > transcriptional regulation > AP2/ERF  transcription factor superfamily

Genes assigned to this bin (83):
JERF1 LOC101246862 JERF3 Solyc03g119580.1 ERF-D2 Solyc05g052040.1 ERF-A2 ERF52 Solyc08g078190.2 ERF-H3 ERF-C10 ERF7 Solyc02g077840.2 LOC101259143 ERF-B5 ERF-D8 ERF-B4 ERF-F8 ERF-C7 ERF-C3 Solyc10g050960.3 ERF-F7 LOC101261887 LOC101252516 ERF-D9
PTI5 ERF-B12 Solyc03g093560.1 Solyc10g080650.3 LOC101248529 CRF5 Solyc01g090370.3 CRF6 ERF-A1 ERF3 ERF-H2 ERF-F3 ERF4 ERF-D3 ERF-D1 ERF2 ERF-J2 Solyc05g052050.1 LOC101261069 ERF84 ERF36 ERF-F6 Solyc12g009490.3 ERF-D5 ERF-H19
LOC101262522 ERF-J1 Solyc03g118190.4 Solyc05g009250.1 LOC606712 CRF4 ERF-D4 Solyc02g077360.1 ERF-C9 LFS LOC101267105 LOC101264747 JRE2 ERF-E5 LOC101251748 LOC101245636 ERF-H18 LOC101260767 ERF-A4 Solyc03g119800.3 Solyc03g005510.2 JRE1 CRF7 Solyc01g008890.4 ERF-A5
ERF-C8 ERF-F4 ERF6 ERF-H1 PTI6 Solyc01g005630.3 JRE6 EREB
